Organism: Kluyveromyces lactis NRRL Y-1140. Proteins placed by automatic annotation (unreviewed entries).

Other members. Genes: KLLA0_E14389g (Q6CN91), KLLA0_B09526g (Q6CVT6)

Pathway: protein neddylation (protein modification) in Kluyveromyces lactis NRRL Y-1140.
